Pathway: VEGF signaling pathway - Ictidomys tridecemlineatus (thirteen-lined ground squirrel)
KEGG pathway iti04370
Organism: Ictidomys tridecemlineatus (thirteen-lined ground squirrel) (Eukaryotes > Animals > Mammals > Rodents)
Genes are placed on KEGG's reference pathway by orthology. The organism may not use every step.
Class: Environmental Information Processing > Signal transduction

There is now much evidence that VEGFR-2 is the major mediator of VEGF-driven responses in endothelial cells and it is considered to be a crucial signal transducer in both physiologic and pathologic angiogenesis. The binding of VEGF to VEGFR-2 leads to a cascade of different signaling pathways, resulting in the up-regulation of genes involved in mediating the proliferation and migration of endothelial cells and promoting their survival and vascular permeability. For example, the binding of VEGF to VEGFR-2 leads to dimerization of the receptor, followed by intracellular activation of the PLCgamma;PKC-Raf kinase-MEK-mitogen-activated protein kinase (MAPK) pathway and subsequent initiation of DNA synthesis and cell growth, whereas activation of the phosphatidylinositol 3' -kinase (PI3K)-Akt pathway leads to increased endothelial-cell survival. Activation of PI3K, FAK, and p38 MAPK is implicated in cell migration signaling.

Interactions and regulation (reference wiring, genes placed by orthology)
- Key: -> activation, -| inhibition, => induced expression, =| repressed expression, --- binding, -+- dissociation, ..> indirect effect, -/- lost interaction, ... state change.
- Vegfa -> Kdr
- Kdr -> Sh2d2a; Plcg1/Plcg2; Shc2; Ptk2; Pxn; Cdc42/101966144 [CDC42]; Pik3cb group (Pik3cb, Pik3ca, Pik3cd, Pik3r1, Pik3r2, Pik3r3, 101962660 [PIK3CA_B_D], 101965906 [PIK3CA_B_D], 101968896 [PIK3CA_B_D]); Src
- Plcg1/Plcg2 -> Ppp3cb group (Ppp3cb, Ppp3ca, Ppp3cc, Ppp3r1, Ppp3r2); Pla2g4b group (Pla2g4b, Pla2g4d, Pla2g4a, Pla2g4e, Pla2g4f, Pla2g4c); Nos3 via Calcium cation
- Plcg1/Plcg2 -> Prkca/Prkcb/Prkcg via Diacylglycerol
- Plcg1/Plcg2 --- Sh2d2a
- Prkca/Prkcb/Prkcg -> Raf1
- Prkca/Prkcb/Prkcg -> Sphk1/Sphk2 (phosphorylation)
- Sphk1/Sphk2 ..> Hras/Kras/Nras
- Hras/Kras/Nras -> Raf1
- Raf1 -> Map2k1/Map2k2 (phosphorylation)
- Map2k1/Map2k2 -> Mapk3/Mapk1 (phosphorylation)
- Mapk3/Mapk1 -> Pla2g4b group
- Ppp3cb group -> Nfatc2 (dephosphorylation)
- Nfatc2 => Ptgs2/101968980 [PTGS2]
- Src -> Pik3cb group
- Pik3cb group -> Rac1/Rac2/Rac3; Akt2/Akt1/Akt3 via Phosphatidylinositol-3,4,5-trisphosphate
- Akt2/Akt1/Akt3 -> Nos3 (phosphorylation)
- Akt2/Akt1/Akt3 -| Casp9; Bad (phosphorylation)
- Cdc42/101966144 [CDC42] -> Mapk11 group (Mapk11, Mapk12, Mapk13, Mapk14)
- Mapk11 group -> Mapkapk2/Mapkapk3 (phosphorylation)
- Mapkapk2/Mapkapk3 -> Hspb1 (phosphorylation)

Genes
- Mapkapk3 (101954915): MAP kinase-activated protein kinase 3 isoform X1 [K04444; EC 2.7.11.1]
- Prkcb (101954994): protein kinase C beta type [K19662; EC 2.7.11.13]
- Plcg1 (101955103): 1-phosphatidylinositol 4,5-bisphosphate phosphodiesterase gamma-1 [K01116; EC 3.1.4.11]
- Sh2d2a (101955404): LOW QUALITY PROTEIN: SH2 domain-containing protein 2A [K08273]
- Pla2g4b (101955436): cytosolic phospholipase A2 beta isoform X1 [K16342; EC 3.1.1.4]
- Akt2 (101955522): RAC-beta serine/threonine-protein kinase [K04456; EC 2.7.11.1]
- Pxn (101956013): paxillin isoform X7 [K05760]
- Pla2g4d (101956312): cytosolic phospholipase A2 delta isoform X2 [K16342; EC 3.1.1.4]
- Mapk3 (101957333): mitogen-activated protein kinase 3 [K04371; EC 2.7.11.24]
- Kdr (101957872): vascular endothelial growth factor receptor 2 isoform X1 [K05098; EC 2.7.10.1]
- Pla2g4a (101958450): cytosolic phospholipase A2 [K16342; EC 3.1.1.4]
- Cdc42 (101959100): cell division control protein 42 homolog isoform X2 [K04393]
- Ptgs2 (101959207): prostaglandin G/H synthase 2 [K11987; EC 1.14.99.1]
- Hras (101959985): GTPase HRas isoform X2 [K02833]
- Ppp3r1 (101960354): calcineurin subunit B type 1 isoform X2 [K06268]
- Shc2 (101960401): SHC-transforming protein 2 isoform X1 [K17447]
- Rac3 (101960404): ras-related C3 botulinum toxin substrate 3 [K07861]
- Bad (101960598): bcl2-associated agonist of cell death isoform X2 [K02158]
- Src (101962014): proto-oncogene tyrosine-protein kinase Src isoform X3 [K05704; EC 2.7.10.2]
- Pik3r1 (101962360): phosphatidylinositol 3-kinase regulatory subunit alpha isoform X1 [K02649]
- 101962660: phosphatidylinositol-4,5-bisphosphate 3-kinase catalytic subunit alpha/beta/delta [K00922; EC 2.7.1.153]
- Mapk11 (101963453): mitogen-activated protein kinase 11 [K04441; EC 2.7.11.24]
- Mapk12 (101963744): mitogen-activated protein kinase 12 isoform X1 [K04441; EC 2.7.11.24]
- Rac1 (101963776): ras-related C3 botulinum toxin substrate 1 [K04392]
- Kras (101964114): GTPase KRas isoform X1 [K07827]
- Prkcg (101964638): protein kinase C gamma type [K19663; EC 2.7.11.13]
- Hspb1 (101964669): heat shock protein beta-1 [K04455]
- Pik3r2 (101964684): phosphatidylinositol 3-kinase regulatory subunit beta [K02649]
- Mapk13 (101965101): mitogen-activated protein kinase 13 isoform X2 [K04441; EC 2.7.11.24]
- Mapk14 (101965394): mitogen-activated protein kinase 14 isoform X1 [K04441; EC 2.7.11.24]
- 101965906: phosphatidylinositol-4,5-bisphosphate 3-kinase catalytic subunit alpha/beta/delta [K00922; EC 2.7.1.153]
- 101966144: cell division control protein 42 [K04393]
- Mapkapk2 (101966624): MAP kinase-activated protein kinase 2 [K04443; EC 2.7.11.1]
- Casp9 (101968688): caspase-9 [K04399; EC 3.4.22.62]
- 101968896: phosphatidylinositol-4,5-bisphosphate 3-kinase catalytic subunit alpha/beta/delta [K00922; EC 2.7.1.153]
- 101968980: prostaglandin-endoperoxide synthase 2 [K11987; EC 1.14.99.1]
- Sphk1 (101969221): sphingosine kinase 1 isoform X1 [K04718; EC 2.7.1.91]
- Akt1 (101969987): RAC-alpha serine/threonine-protein kinase isoform X1 [K04456; EC 2.7.11.1]
- Ppp3cb (101970348): serine/threonine-protein phosphatase 2B catalytic subunit beta isoform isoform X8 [K04348; EC 3.1.3.16]
- Prkca (101970466): protein kinase C alpha type [K02677; EC 2.7.11.13]
- Mapk1 (101970679): mitogen-activated protein kinase 1 [K04371; EC 2.7.11.24]
- Pik3cb (101970750): phosphatidylinositol 4,5-bisphosphate 3-kinase catalytic subunit beta isoform [K00922; EC 2.7.1.153]
- Map2k1 (101971364): dual specificity mitogen-activated protein kinase kinase 1 isoform X1 [K04368; EC 2.7.12.2]
- Akt3 (101972098): RAC-gamma serine/threonine-protein kinase isoform X1 [K04456; EC 2.7.11.1]
- Pla2g4e (101972153): cytosolic phospholipase A2 epsilon isoform X1 [K16342; EC 3.1.1.4]
- Pla2g4f (101972421): cytosolic phospholipase A2 zeta isoform X2 [K16342; EC 3.1.1.4]
- Sphk2 (101972510): sphingosine kinase 2 isoform X2 [K04718; EC 2.7.1.91]
- Pik3r3 (101972903): phosphatidylinositol 3-kinase regulatory subunit gamma [K02649]
- Ptk2 (101973091): focal adhesion kinase 1 isoform X1 [K05725; EC 2.7.10.2]
- Plcg2 (101973111): 1-phosphatidylinositol 4,5-bisphosphate phosphodiesterase gamma-2 [K05859; EC 3.1.4.11]
- Ppp3ca (101973345): serine/threonine-protein phosphatase 2B catalytic subunit alpha isoform isoform X1 [K04348; EC 3.1.3.16]
- Pla2g4c (101973859): cytosolic phospholipase A2 gamma isoform X1 [K16342; EC 3.1.1.4]
- Rac2 (101973902): ras-related C3 botulinum toxin substrate 2 [K07860]
- Map2k2 (101974776): dual specificity mitogen-activated protein kinase kinase 2 [K04369; EC 2.7.12.2]
- Ppp3cc (101975512): serine/threonine-protein phosphatase 2B catalytic subunit gamma isoform isoform X1 [K04348; EC 3.1.3.16]
- Nras (101975906): GTPase NRas [K07828]
- Raf1 (101976082): RAF proto-oncogene serine/threonine-protein kinase isoform X1 [K04366; EC 2.7.11.1]
- Pik3ca (101976353): phosphatidylinositol 4,5-bisphosphate 3-kinase catalytic subunit alpha isoform [K00922; EC 2.7.1.153]
- Nos3 (101976548): nitric oxide synthase, endothelial [K13242; EC 1.14.13.39]
- Nfatc2 (101976824): nuclear factor of activated T-cells, cytoplasmic 2 [K17332]
- Vegfa (101977233): vascular endothelial growth factor A isoform X1 [K05448]
- Ppp3r2 (101977831): calcineurin subunit B type 2 [K06268]
- Pik3cd (101978230): phosphatidylinositol 4,5-bisphosphate 3-kinase catalytic subunit delta isoform isoform X1 [K00922; EC 2.7.1.153]

Compounds on the reference map, across all species
Calcium cation; Diacylglycerol; Nitric oxide; D-myo-Inositol 1,4,5-trisphosphate; Prostaglandin I2; Phosphatidylinositol-3,4,5-trisphosphate

Related pathways
- Arachidonic acid metabolism; MAPK signaling pathway; Calcium signaling pathway; PI3K-Akt signaling pathway; Focal adhesion
